Pathway: Pentose and glucuronate interconversions - Methylomagnum ishizawai
KEGG pathway misz00040
Organism: Methylomagnum ishizawai (Prokaryotes > Bacteria > other Gammaproteobacteria > Methylomagnum)
Projected from a reference pathway through KEGG orthologs, so not all of it need apply to this organism.
Class: Metabolism > Carbohydrate metabolism

Reactions:
UDP-glucose <=> UDP-glucuronate. UDP-glucose + H2O + 2 NAD+ <=> UDP-glucuronate + 2 NADH + 2 H+ (R00286, EC 1.1.1.22). Catalysed by UDPglucose 6-dehydrogenase: MishRS11D_23950.
D-Glucose 1-phosphate => UDP-glucose. UTP + D-Glucose 1-phosphate <=> Diphosphate + UDP-glucose (R00289, EC 2.7.7.9). Catalysed by UTP--glucose-1-phosphate uridylyltransferase: galU (MishRS11D_14840).
D-Xylose => D-Xylonolactone. D-Xylose + NAD+ <=> D-Xylonolactone + NADH + H+ (R01429, EC 1.1.1.121, 1.1.1.175). Catalysed by D-xylose 1-dehydrogenase (NADP+, D-xylono-1,5-lactone-forming): socC (MishRS11D_44800).
D-Xylose => D-Xylonolactone. D-Xylose + NADP+ <=> D-Xylonolactone + NADPH + H+ (R01430, EC 1.1.1.179). Catalysed by D-xylose 1-dehydrogenase (NADP+, D-xylono-1,5-lactone-forming): socC.
D-Ribulose 5-phosphate <=> D-Xylulose 5-phosphate (R01529, EC 5.1.3.1). Catalysed by ribulose-phosphate 3-epimerase: MishRS11D_02190, MishRS11D_36360.
